Lipopolysaccharide Biosynthesis / Recycling in Chitinilyticum litopenaei DSM 21440
Subsystem of EMBL GEMs Chitinilyticum litopenaei DSM 21440, a genome-scale metabolic model of Chitinilyticum litopenaei DSM 21440. It holds 26 reactions and 17 genes.
The model file names no subsystems; reactions are grouped by the subsystem or pathway that their identifiers have in BiGG, VMH, KEGG or MetaCyc, so a group may be only a fragment of its pathway.

reaction | equation | compartment | EC | gene rule | PMID
3-deoxy -D-manno-octulosonic -acid 8-phosphate synthase | D-Arabinose 5-phosphate + H2O + Phosphoenolpyruvate => 3-Deoxy-D-manno-octulosonate 8-phosphate + Phosphate | cytosol | 2.5.1.55 | WP_028454448.1 | -
3-deoxy-manno-octulosonate-8-phosphatase | H2O + 3-Deoxy-D-manno-octulosonate 8-phosphate => 3-Deoxy-D-manno-2-octulosonate + Phosphate | cytosol | 3.1.3.45 | WP_028454543.1 | -
3-deoxy-manno-octulosonate cytidylyltransferase | CTP + 3-Deoxy-D-manno-2-octulosonate => CMP-3-deoxy-D-manno-octulosonate + Diphosphate | cytosol | 2.7.7.38 | WP_028455932.1 | -
3-deoxy-D-manno-octulosonic acid transferase | CMP-3-deoxy-D-manno-octulosonate + 2,3,2'3'-Tetrakis(beta-hydroxymyristoyl)-D-glucosaminyl-1,6-beta-D-glucosamine 1,4'-bisphosphate => CMP + H+ + KDO-lipid IV(A) | cytosol | 2.4.99.12 | WP_028454147.1 | -
3-deoxy-D-manno-octulosonic acid transferase | CMP-3-deoxy-D-manno-octulosonate + KDO-lipid IV(A) => CMP + H+ + KDO(2)-lipid IV(A) | cytosol | 2.4.99.13 | WP_028454147.1 | -
Endotoxin Synthesis (lauroyl transferase) | Dodecanoyl-ACP (n-C12:0ACP) + KDO(2)-lipid IV(A) => Acyl carrier protein + KDO(2)-lipid IV(A) with laurate | cytosol | 2.3.1.241 | WP_028456517.1 or WP_028456518.1 | -
UDP-N-acetylglucosamine acyltransferase | (R)-3-Hydroxytetradecanoyl-[acyl-carrier protein] + UDP-N-acetyl-D-glucosamine <=> Acyl carrier protein + UDP-3-O-(3-hydroxytetradecanoyl)-N-acetylglucosamine | cytosol | 2.3.1.129 | WP_028454638.1 or (WP_028452126.1 and WP_028454638.1) | -
UDP-3-O-acetylglucosamine deacetylase | H2O + UDP-3-O-(3-hydroxytetradecanoyl)-N-acetylglucosamine => Acetate + UDP-3-O-(3-hydroxytetradecanoyl)-D-glucosamine | cytosol | 3.5.1.108 | WP_028455653.1 | -
UDP-3-O-(3-hydroxymyristoyl)glucosamine acyltransferase | (R)-3-Hydroxytetradecanoyl-[acyl-carrier protein] + UDP-3-O-(3-hydroxytetradecanoyl)-D-glucosamine => Acyl carrier protein + H+ + UDP-2,3-bis(3-hydroxytetradecanoyl)glucosamine | cytosol | 2.3.1.191 | WP_028454640.1 or WP_081686724.1 | -
Lipid A disaccaride synthase | 2,3-Bis(3-hydroxytetradecanoyl)-beta-D-glucosaminyl 1-phosphate + UDP-2,3-bis(3-hydroxytetradecanoyl)glucosamine => H+ + Lipid A Disaccharide + UDP | cytosol | 2.4.1.182 | WP_043648136.1 | -
Tetraacyldisaccharide 4'kinase | ATP + Lipid A Disaccharide => ADP + H+ + 2,3,2'3'-Tetrakis(beta-hydroxymyristoyl)-D-glucosaminyl-1,6-beta-D-glucosamine 1,4'-bisphosphate | cytosol | 2.7.1.130 | WP_081686944.1 | -
UDP-sugar hydrolase | H2O + UDP-2,3-bis(3-hydroxytetradecanoyl)glucosamine => 2 H+ + 2,3-Bis(3-hydroxytetradecanoyl)-beta-D-glucosaminyl 1-phosphate + UMP | cytosol | 3.6.1.54 | WP_051304609.1 | -
Endotoxin Synthesis (myristoyl transferase) | KDO(2)-lipid IV(A) with laurate + Myristoyl-ACP (n-C14:0ACP) => Acyl carrier protein + KDO(2)-lipid (A) | cytosol | 2.3.1.243 | - | -
Lipid A transport via ABC system (periplasm) | ATP [cytosol] + H2O [cytosol] + KDO(2)-lipid (A) [cytosol] => ADP [cytosol] + H+ [cytosol] + Phosphate [cytosol] + KDO(2)-lipid (A) [periplasm] | several | - | WP_028454855.1 or WP_028455655.1 | -
Lipid A transport via ABC system (periplasm to extracellular) | ATP [cytosol] + H2O [cytosol] + KDO(2)-lipid (A) [periplasm] => ADP [cytosol] + H+ [cytosol] + Phosphate [cytosol] + KDO(2)-lipid (A) [extracellular space] | several | - | - | -
Phosphoethanolamine transferase (c-C16:1) | KDO(2)-lipid (A) + Phosphatidylethanolamine (dihexadec-9enoyl, n-C16:1) => 1,2-Diacyl-sn-glycerol (dihexadec-9-enoyl, n-C16:1) + Phosphoethanolamine KDO(2)-lipid (A) | periplasm | - | WP_028455065.1 | -
Phosphoethanolamine lipid A transport via vector (periplasm to extracellular) | Phosphoethanolamine KDO(2)-lipid (A) [periplasm] => Phosphoethanolamine KDO(2)-lipid (A) [extracellular space] | several | - | - | -
Phosphoethanolamine transferase (c-C16:1) | KDO(2)-lipid (A) + Phosphatidylethanolamine (dioctadec-11-enoyl, n-C18:1) => 1,2-Diacyl-sn-glycerol (dioctadec-11-enoyl, n-C18:1) + Phosphoethanolamine KDO(2)-lipid (A) | periplasm | - | WP_028455065.1 | -
Endotoxin Synthesis (palmitoleoyl ACP) | Cis-hexadec-9-enoyl-[acyl-carrier protein] (n-C16:1) + KDO(2)-lipid IV(A) => Acyl carrier protein + KDO(2)-lipid IV(A) with palmitoleoyl | cytosol | - | WP_028456517.1 | -
Endotoxin Synthesis (myristoyl transferase) | KDO(2)-lipid IV(A) with palmitoleoyl + Myristoyl-ACP (n-C14:0ACP) => Acyl carrier protein + Cold adapted KDO(2)-lipid (A) | cytosol | - | - | -
Lipid (cold) A transport via ABC system (periplasm) | ATP [cytosol] + H2O [cytosol] + Cold adapted KDO(2)-lipid (A) [cytosol] => ADP [cytosol] + H+ [cytosol] + Phosphate [cytosol] + Cold adapted KDO(2)-lipid (A) [periplasm] | several | - | WP_028455655.1 | -
Cold lipid A transport via ABC system (periplasm to extracellular) | ATP [cytosol] + H2O [cytosol] + Cold adapted KDO(2)-lipid (A) [periplasm] => ADP [cytosol] + H+ [cytosol] + Phosphate [cytosol] + Cold adapted KDO(2)-lipid (A) [extracellular space] | several | - | - | -
Galactosyltransferase LPS O antigen biosynthesis | Undecaprenyl phosphate + UDPgalactose => UMP + Undecaprenyl-diphosphate-galactose | cytosol | - | - | -
Rhamnosyl transferase LPS O antigen biosynthesis | DTDP-L-rhamnose + Undecaprenyl-diphosphate-galactose => DTDP + H+ + Undecaprenyl-diphosphate-galactose-rhamnose | cytosol | - | - | -
Mannosyl transferase LPS O antigen biosynthesis | GDP-D-mannose + Undecaprenyl-diphosphate-galactose-rhamnose => GDP + H+ + Undecaprenyl-diphosphate-galactose-rhamnose-mannose | cytosol | - | - | -
Abequosyl transferase LPS O antigen biosynthesis | Undecaprenyl-diphosphate-galactose-rhamnose-mannose + CDP-abequose => CDP + H+ + Undecaprenyl diphosphate galactose-rhamnose-mannose-abequose | cytosol | - | - | -